Organism: Spiroplasma sabaudiense Ar-1343. Proteins placed by automatic annotation (unreviewed entries).

Sub-pathway: D-fructose 6-phosphate from N-acetylneuraminate
Step 5 of 5: glucosamine-6-phosphate deaminase (EC 3.5.99.6). Genes: nagB (SSABA_v1c07590, W6AAX6)
  alpha-D-glucosamine 6-phosphate + H2O = beta-D-fructose 6-phosphate + NH4(+) [RHEA:12172]

Pathway: N-acetylneuraminate degradation (amino-sugar metabolism) in Spiroplasma sabaudiense Ar-1343.
